MapMan bin: Redox homeostasis > thiol-based redox regulation > thioredoxin activities
Species: Chara braunii
Database: MapMan bin assignment (PLAZA 5.0)
Identifier: 10.4.3
Parent bin: Redox homeostasis > thiol-based redox regulation
Child terms with annotated genes: Redox homeostasis > thiol-based redox regulation > thioredoxin activities > plastidial thioredoxin (CDSP32) (1); Redox homeostasis > thiol-based redox regulation > thioredoxin activities > H-type thioredoxin (3); Redox homeostasis > thiol-based redox regulation > thioredoxin activities > atypical thioredoxin (ACHT) (1); Redox homeostasis > thiol-based redox regulation > thioredoxin activities > Z-type thioredoxin (1); Redox homeostasis > thiol-based redox regulation > thioredoxin activities > plastidial thioredoxin (WCRKC) (2)

Redox homeostasis > thiol-based redox regulation > thioredoxin activities > plastidial thioredoxin (CDSP32) (1):
CBR_g26413

Redox homeostasis > thiol-based redox regulation > thioredoxin activities > H-type thioredoxin (3):
CBR_g26356, CBR_g26357, CBR_g30929

Redox homeostasis > thiol-based redox regulation > thioredoxin activities > atypical thioredoxin (ACHT) (1):
CBR_g30326

Redox homeostasis > thiol-based redox regulation > thioredoxin activities > Z-type thioredoxin (1):
CBR_g51450

Redox homeostasis > thiol-based redox regulation > thioredoxin activities > plastidial thioredoxin (WCRKC) (2):
CBR_g38472, CBR_g38474
